Organism: Marinobacter nanhaiticus D15-8W. Proteins placed by automatic annotation (unreviewed entries).

Member: tRNA (guanine(46)-N(7))-methyltransferase (EC 2.1.1.33). Genes: trmB (J057_04881, N6WUG9)
  guanosine(46) in tRNA + S-adenosyl-L-methionine = N(7)-methylguanosine(46) in tRNA + S-adenosyl-L-homocysteine [RHEA:42708]

Pathway: N(7)-methylguanine-tRNA biosynthesis (trna modification) in Marinobacter nanhaiticus D15-8W.
